5-methoxycarbonylmethyl-2-thiouridine-tRNA biosynthesis in Dromaius novaehollandiae

Class: tRNA modification. Proteins placed by automatic annotation (unreviewed entries).

Member: molybdopterin synthase sulfurtransferase (EC 2.8.1.11); molybdopterin-synthase adenylyltransferase (EC 2.7.7.80). Genes: MOCS3 (A0A8C4JCR0)
  [molybdopterin-synthase sulfur-carrier protein]-C-terminal Gly-Gly-AMP + S-sulfanyl-L-cysteinyl-[cysteine desulfurase] + AH2 = [molybdopterin-synthase sulfur-carrier protein]-C-terminal-Gly-aminoethanethioate + L-cysteinyl-[cysteine desulfurase] + A + AMP + 2 H(+) [RHEA:48612]
  [molybdopterin-synthase sulfur-carrier protein]-C-terminal Gly-Gly + ATP + H(+) = [molybdopterin-synthase sulfur-carrier protein]-C-terminal Gly-Gly-AMP + diphosphate [RHEA:43616]
Member: tRNA carboxymethyluridine synthase (EC 2.3.1.311). Genes: ELP3 (A0A8C4JXC1)
  uridine(34) in tRNA + acetyl-CoA + S-adenosyl-L-methionine + H2O = 5-(carboxymethyl)uridine(34) in tRNA + 5'-deoxyadenosine + L-methionine + CoA + 2 H(+) [RHEA:61020]
Other members. Genes: ELP6 (A0A8C4J5R9), URM1 (A0A8C4J6F9), CTU2 (A0A8C4JIJ7), ELP4 (A0A8C4JTX3), ELP2 (A0A8C4KCQ4), ELP1 (A0A8C4KMU2)
